Chromatin organisation > histone chaperone activities > HIRA histone chaperone complex > component HIRA
Sorghum bicolor, MapMan bin assignment (PLAZA 5.0)

Identifier: 12.2.3.1
Parent bin: Chromatin organisation > histone chaperone activities > HIRA histone chaperone complex

Genes assigned to this bin (2):
- LOC8062538 (protein HIRA)
- LOC8083942 (protein HIRA)
